Hopanoid biosynthesis in Acetobacter vaccinii

Class: Secondary metabolite biosynthesis. Proteins placed by automatic annotation (unreviewed entries).

Other members. Genes: shc (FLP30_07000, A0A5C1YMD5)
